Target: FBLN5
Organism: Homo sapiens
Evidence: text mining, prediction, high-throughput screens or automatic expansion of pathway diagrams; not curated as such by hand
Identifier: Q9UBX5
Protein name: Fibulin-5

Text-mined or predicted regulation:
HIF1A (Hypoxia-inducible factor 1-alpha) induces transcription of FBLN5 [ExTRI; PMID 21193390]
TWIST2 (Twist-related protein 2) induces transcription of FBLN5 [ExTRI; PMID 23557174]
Transcription factors without a cited paper, each regulates transcription of FBLN5: CEBPA, STAT1 [HOCOMOCO, JASPAR, PAZAR, DoRothEA confidence C]; CTCF, EGR1, ESR1, ETS1, FOXA1, GATA3, HNF4A, TFAP2C [PAZAR, DoRothEA confidence D]; EHF, HHEX, TERF2 [ReMap, DoRothEA confidence D]